MapMan bin: Amino acid metabolism > degradation > branched-chain amino acid > branched-chain alpha-keto acid dehydrogenase complex
Species: Lonicera japonica
Database: MapMan bin assignment (PLAZA 5.0)
Identifier: 4.2.7.2
Parent bin: Amino acid metabolism > degradation > branched-chain amino acid
Child terms with annotated genes: Amino acid metabolism > degradation > branched-chain amino acid > branched-chain alpha-keto acid dehydrogenase complex > E1 2-oxoisovalerate dehydrogenase subcomplex (4); Amino acid metabolism > degradation > branched-chain amino acid > branched-chain alpha-keto acid dehydrogenase complex > lipoamide acyltransferase component E2 (1); Amino acid metabolism > degradation > branched-chain amino acid > branched-chain alpha-keto acid dehydrogenase complex > dihydrolipoamide dehydrogenase component E3 (1)

Amino acid metabolism > degradation > branched-chain amino acid > branched-chain alpha-keto acid dehydrogenase complex > E1 2-oxoisovalerate dehydrogenase subcomplex (4):
- Lj9C735G12
- Lj2A607T36
- Lj7A357T25
- Lj9A731G44

Amino acid metabolism > degradation > branched-chain amino acid > branched-chain alpha-keto acid dehydrogenase complex > lipoamide acyltransferase component E2 (1):
Lj6A680T85

Amino acid metabolism > degradation > branched-chain amino acid > branched-chain alpha-keto acid dehydrogenase complex > dihydrolipoamide dehydrogenase component E3 (1):
Lj6A697T24
